# Amino acid metabolism > degradation > branched-chain amino acid > leucine > hydroxymethylglutaryl-CoA lyase

Organism: Tripterygium wilfordii
Source: MapMan bin assignment (PLAZA 5.0)

Genes assigned to this bin (3):
- TWI79G1191
- TWI74G1502
- TWI53G1045

Identifier: 4.2.7.5.2
Parent bin: Amino acid metabolism > degradation > branched-chain amino acid > leucine
